Gut microbiome atlas model msp_0445: Inositol phosphate metabolism
Organism: unclassified Ruminococcus (metagenomic species pangenome msp_0445)
3 reactions.
The model file names no subsystems; reactions are grouped by the subsystem or pathway that their identifiers have in BiGG, VMH, KEGG or MetaCyc, so a group may be only a fragment of its pathway.

reaction | equation | compartment | EC | gene rule | PMID
myo-Inositol 1-phosphate phosphahydrolase | H2O + Inositol 1-phosphate → Phosphate + H+ + L-Inositol | cytosol | 3.1.3.25 | - | -
myo-Inositol 4-phosphate phosphahydrolase | H2O + Inositol 4-phosphate → Phosphate + H+ + L-Inositol | cytosol | 3.1.3.25 | - | -
2,4,6/3,5-Pentahydroxycyclohexanone hydro-lyase | 2-Inosose → H2O + DKDI | cytosol | 4.2.1.44 | - | -